A KEGG organism pathway
Organism: Eikenella exigua (Prokaryotes > Bacteria > Betaproteobacteria > Eikenella)
The steps and any description are KEGG's general ones. This genome's genes are matched to them by orthology.

## Reactions
- L-Asparaginyl-tRNA(Asn) => L-Aspartyl-tRNA(Asn). L-Asparaginyl-tRNA(Asn) + L-Glutamate + Orthophosphate + ADP <=> L-Aspartyl-tRNA(Asn) + L-Glutamine + ATP + H2O (R04212, EC 6.3.5.6). Catalysed by aspartyl-tRNA(Asn)/glutamyl-tRNA(Gln) amidotransferase subunit A: gatA (EZJ17_06865); aspartyl-tRNA(Asn)/glutamyl-tRNA(Gln) amidotransferase subunit B: gatB (EZJ17_06880); aspartyl-tRNA(Asn)/glutamyl-tRNA(Gln) amidotransferase subunit C: gatC (EZJ17_06850).
- Glutaminyl-tRNA => L-Glutamyl-tRNA(Gln). Glutaminyl-tRNA + L-Glutamate + Orthophosphate + ADP <=> L-Glutamyl-tRNA(Gln) + L-Glutamine + ATP + H2O (R03905, EC 6.3.5.7). Catalysed by aspartyl-tRNA(Asn)/glutamyl-tRNA(Gln) amidotransferase subunit A: gatA; aspartyl-tRNA(Asn)/glutamyl-tRNA(Gln) amidotransferase subunit B: gatB; aspartyl-tRNA(Asn)/glutamyl-tRNA(Gln) amidotransferase subunit C: gatC.
- L-Glutamate => L-Glutamyl-tRNA(Glu). tRNA(Glu) + L-Glutamate + ATP <=> L-Glutamyl-tRNA(Glu) + Diphosphate + AMP (R05578, EC 6.1.1.17). Catalysed by glutamyl-tRNA synthetase: EZJ17_05065.

## Other genes on the map
- EZJ17_02625: tRNA-Ala [K14218]
- EZJ17_02945: tRNA-Ala [K14218]
- EZJ17_06795: tRNA-Ala [K14218]
- EZJ17_07920: tRNA-Ala [K14218]
- EZJ17_08500: tRNA-Ala [K14218]
- EZJ17_02680: tRNA-Arg [K14219]
- EZJ17_04345: tRNA-Arg [K14219]
- EZJ17_07335: tRNA-Arg [K14219]
- EZJ17_07390: tRNA-Arg [K14219]
- EZJ17_09875: tRNA-Asn [K14220]
- EZJ17_08260: tRNA-Asp [K14221]
- EZJ17_05510: tRNA-Cys [K14222]
- EZJ17_08570: tRNA-Gln [K14223]
- EZJ17_08575: tRNA-Gln [K14223]
- EZJ17_07395: tRNA-Glu [K14224]
- EZJ17_00115: tRNA-Gly [K14225]
- EZJ17_01925: tRNA-Gly [K14225]
- EZJ17_05515: tRNA-Gly [K14225]
- EZJ17_05520: tRNA-Gly [K14225]
- EZJ17_05525: tRNA-Gly [K14225]
- EZJ17_07330: tRNA-His [K14226]
- EZJ17_02620: tRNA-Ile [K14227]
- EZJ17_06800: tRNA-Ile [K14227]
- EZJ17_07925: tRNA-Ile [K14227]
- EZJ17_08505: tRNA-Ile [K14227]
- EZJ17_00370: tRNA-Leu [K14228]
- EZJ17_02130: tRNA-Leu [K14228]
- EZJ17_02880: tRNA-Leu [K14228]
- EZJ17_05505: tRNA-Leu [K14228]
- EZJ17_06225: tRNA-Leu [K14228]
- EZJ17_01885: tRNA-Lys [K14229]
- EZJ17_09870: tRNA-Lys [K14229]
- EZJ17_02940: tRNA-Met [K14230]
- EZJ17_07565: tRNA-Met [K14230]
- EZJ17_08845: tRNA-Met [K14230]
- EZJ17_07885: tRNA-Phe [K14231]
- EZJ17_04295: tRNA-Pro [K14232]
- EZJ17_04715: tRNA-Pro [K14232]
- EZJ17_07340: tRNA-Pro [K14232]
- EZJ17_03585: tRNA-Ser [K14233]
- EZJ17_05075: tRNA-Ser [K14233]
- EZJ17_07560: tRNA-Ser [K14233]
- EZJ17_00120: tRNA-Thr [K14234]
- EZJ17_03460: tRNA-Thr [K14234]
- EZJ17_06410: tRNA-Thr [K14234]
- EZJ17_00130: tRNA-Trp [K14235]
- EZJ17_00110: tRNA-Tyr [K14236]
- EZJ17_02415: tRNA-Val [K14237]
- EZJ17_08265: tRNA-Val [K14237]

Name of this pathway: Aminoacyl-tRNA biosynthesis - Eikenella exigua
KEGG pathway eex00970
Class: Genetic Information Processing > Translation
